Organism: Goekera deserti. Proteins placed by automatic annotation (unreviewed entries).

Sub-pathway: pyridoxal 5'-phosphate from pyridoxine 5'-phosphate
Step 1 of 1: pyridoxal 5'-phosphate synthase (EC 1.4.3.5). Genes: pdxH (G1H19_20830, A0A7K3WIU6)
  pyridoxine 5'-phosphate + O2 = pyridoxal 5'-phosphate + H2O2 [RHEA:15149]
  pyridoxamine 5'-phosphate + O2 + H2O = pyridoxal 5'-phosphate + H2O2 + NH4(+) [RHEA:15817]

Pathway: pyridoxal 5'-phosphate salvage (cofactor metabolism) in Goekera deserti.
